# Pyrimidine metabolism - Singulisphaera acidiphila
KEGG pathway saci00240
Organism: Singulisphaera acidiphila (Prokaryotes > Bacteria > Planctomycetota > Singulisphaera)
The steps and any description are KEGG's general ones. This genome's genes are matched to them by orthology.
Class: Metabolism > Nucleotide metabolism

Pyrimidine ribonucleotide biosynthesis, UMP => UDP/UTP,CDP/CTP (module M00052, complete in this genome):
(1) UMP <=> UDP. ATP + UMP <=> ADP + UDP (R00158, EC 2.7.4.22). Catalysed by uridylate kinase: Sinac_5585.
(2) UDP <=> UTP. ATP + UDP <=> ADP + UTP (R00156, EC 2.7.4.6). Catalysed by nucleoside-diphosphate kinase: Sinac_2589.
(3) UTP => CTP. ATP + UTP + Ammonia <=> ADP + Orthophosphate + CTP (R00571, EC 6.3.4.2). Catalysed by CTP synthase: Sinac_5091. Alternatively: ATP + UTP + L-Glutamine + H2O <=> ADP + Orthophosphate + CTP + L-Glutamate (R00573, EC 6.3.4.2). Catalysed by CTP synthase: Sinac_5091.
(4) CTP <=> CDP. ATP + CDP <=> ADP + CTP (R00570, EC 2.7.4.6). Catalysed by nucleoside-diphosphate kinase: Sinac_2589.

Deoxyribonucleotide biosynthesis, ADP/GDP/CDP/UDP => dATP/dGTP/dCTP/dUTP (module M00053, complete in this genome):
(1) ADP => dADP. dADP + Thioredoxin disulfide + H2O <=> Thioredoxin + ADP (R02017, EC 1.17.4.1). Catalysed by ribonucleoside-diphosphate reductase alpha chain: Sinac_0900, Sinac_3249; ribonucleoside-diphosphate reductase beta chain: Sinac_0901.
(2) dADP => dATP. ATP + dADP <=> ADP + dATP (R01137, EC 2.7.4.6). Catalysed by nucleoside-diphosphate kinase: Sinac_2589.
(3) New starting compound: GDP => dGDP. dGDP + Thioredoxin disulfide + H2O <=> GDP + Thioredoxin (R02019, EC 1.17.4.1). Catalysed by ribonucleoside-diphosphate reductase alpha chain: Sinac_0900, Sinac_3249; ribonucleoside-diphosphate reductase beta chain: Sinac_0901.
(4) dGDP => dGTP. ATP + dGDP <=> ADP + dGTP (R01857, EC 2.7.4.6). Catalysed by nucleoside-diphosphate kinase: Sinac_2589.
(5) New starting compound: CDP => dCDP. dCDP + Thioredoxin disulfide + H2O <=> Thioredoxin + CDP (R02024, EC 1.17.4.1). Catalysed by ribonucleoside-diphosphate reductase alpha chain: Sinac_0900, Sinac_3249; ribonucleoside-diphosphate reductase beta chain: Sinac_0901.
(6) dCDP <=> dCTP. ATP + dCDP <=> ADP + dCTP (R02326, EC 2.7.4.6). Catalysed by nucleoside-diphosphate kinase: Sinac_2589.
(7) New starting compound: UDP => dUDP. dUDP + Thioredoxin disulfide + H2O <=> Thioredoxin + UDP (R02018, EC 1.17.4.1). Catalysed by ribonucleoside-diphosphate reductase alpha chain: Sinac_0900, Sinac_3249; ribonucleoside-diphosphate reductase beta chain: Sinac_0901.
(8) dUDP <=> dUTP. ATP + dUDP <=> ADP + dUTP (R02331, EC 2.7.4.6). Catalysed by nucleoside-diphosphate kinase: Sinac_2589.

De novo pyrimidine biosynthesis, glutamine (+ PRPP) => UMP (module M00051, partly present):
(1) L-Glutamine => Carbamoyl phosphate. 2 ATP + L-Glutamine + HCO3- + H2O <=> 2 ADP + Orthophosphate + L-Glutamate + Carbamoyl phosphate (R00575, EC 6.3.5.5). Catalysed by carbamoyl-phosphate synthase large subunit: Sinac_0210, Sinac_7091; carbamoyl-phosphate synthase small subunit: Sinac_6803.
(2) Carbamoyl phosphate => N-Carbamoyl-L-aspartate. Carbamoyl phosphate + L-Aspartate <=> Orthophosphate + N-Carbamoyl-L-aspartate (R01397, EC 2.1.3.2). Catalysed by aspartate carbamoyltransferase catalytic subunit: Sinac_3037.
(3) N-Carbamoyl-L-aspartate <=> (S)-Dihydroorotate. (S)-Dihydroorotate + H2O <=> N-Carbamoyl-L-aspartate (R01993, EC 3.5.2.3). Catalysed by dihydroorotase: Sinac_3038, Sinac_6922.
(4) (S)-Dihydroorotate <=> Orotate. (S)-Dihydroorotate + NAD+ <=> Orotate + H+ + NADH (R01869, EC 1.3.1.14). Catalysed by dihydroorotate dehydrogenase electron transfer subunit: Sinac_4564; dihydroorotate dehydrogenase (NAD+) catalytic subunit: Sinac_0739.
(5) Orotate + 5-Phospho-alpha-D-ribose 1-diphosphate <=> Orotidine 5'-phosphate. Orotidine 5'-phosphate + Diphosphate <=> Orotate + 5-Phospho-alpha-D-ribose 1-diphosphate (R01870, EC 2.4.2.10). Catalysed by orotate phosphoribosyltransferase: Sinac_1109.
(6) Orotidine 5'-phosphate => UMP. Orotidine 5'-phosphate <=> UMP + CO2 (R00965, EC 4.1.1.23). Catalysed by orotidine-5'-phosphate decarboxylase: Sinac_6904.

Pyrimidine deoxyribonucleotide biosynthesis, UDP => dTTP (module M00938, partly present):
(1) UDP => dUDP. Reaction R02018 (Sinac_0900, Sinac_3249, Sinac_0901), as in step 7 of module M00053.
(2) dUDP <=> dUTP. Reaction R02331 (Sinac_2589), as in step 8 of module M00053.
(3) dUTP => dUMP. Reaction R02100. No gene is listed for this step.
(4) dUMP => dTMP. dUMP + 5,10-Methylenetetrahydrofolate <=> Dihydrofolate + dTMP (R02101, EC 2.1.1.45). Catalysed by thymidylate synthase: Sinac_3575.
(5) dTMP => dTDP. ATP + dTMP <=> ADP + dTDP (R02094, EC 2.7.4.9). Catalysed by dTMP kinase: Sinac_4807.
(6) dTDP <=> dTTP. ATP + dTDP <=> ADP + dTTP (R02093, EC 2.7.4.6). Catalysed by nucleoside-diphosphate kinase: Sinac_2589.

Further reactions:
* Uracil => UMP. UMP + Diphosphate <=> Uracil + 5-Phospho-alpha-D-ribose 1-diphosphate (R00966, EC 2.4.2.9). Catalysed by uracil phosphoribosyltransferase: Sinac_1428; pyrimidine operon attenuation protein / uracil phosphoribosyltransferase: Sinac_3036.
* UMP => Uridine. UMP + H2O <=> Uridine + Orthophosphate (R00963, EC 3.1.3.5, 3.1.3.-). Catalysed by 5'-nucleotidase: Sinac_3472, Sinac_2373; 5'/3'-nucleotidase: Sinac_0010, Sinac_6351; pyrimidine 5'-nucleotidase: Sinac_5614.
* Uracil <=> Pseudouridine 5'-phosphate. Uracil + D-Ribose 5-phosphate <=> Pseudouridine 5'-phosphate + H2O (R01055, EC 4.2.1.70). Catalysed by pseudouridylate synthase: Sinac_0553.
* Uridine <=> Uracil. Uridine + Orthophosphate <=> Uracil + alpha-D-Ribose 1-phosphate (R01876, EC 2.4.2.2). Catalysed by pyrimidine-nucleoside phosphorylase: Sinac_1427.
* dUMP => dUDP. ATP + dUMP <=> ADP + dUDP (R02098, EC 2.7.4.9). Catalysed by dTMP kinase: Sinac_4807.
* dUMP => Deoxyuridine. dUMP + H2O <=> Deoxyuridine + Orthophosphate (R02102, EC 3.1.3.5, 3.1.3.-). Catalysed by 5'-nucleotidase: Sinac_3472, Sinac_2373; 5'/3'-nucleotidase: Sinac_0010, Sinac_6351; pyrimidine 5'-nucleotidase: Sinac_5614.
* Deoxyuridine <=> Uracil. Deoxyuridine + Orthophosphate <=> Uracil + 2-Deoxy-D-ribose 1-phosphate (R02484, EC 2.4.2.2). Catalysed by pyrimidine-nucleoside phosphorylase: Sinac_1427.
* dTMP => Thymidine. dTMP + H2O <=> Thymidine + Orthophosphate (R01569, EC 3.1.3.5, 3.1.3.-). Catalysed by 5'-nucleotidase: Sinac_3472, Sinac_2373; 5'/3'-nucleotidase: Sinac_0010, Sinac_6351; pyrimidine 5'-nucleotidase: Sinac_5614.
* Thymidine <=> Thymine + 2-Deoxy-D-ribose 1-phosphate. Thymidine + Orthophosphate <=> Thymine + 2-Deoxy-D-ribose 1-phosphate (R01570, EC 2.4.2.2). Catalysed by pyrimidine-nucleoside phosphorylase: Sinac_1427.
* dTTP => dTMP. dTTP + H2O <=> dTMP + Diphosphate (R11323, EC 3.6.1.-). Catalysed by nucleoside triphosphate pyrophosphatase: Sinac_5127.
* UTP => UMP. UTP + H2O <=> UMP + Diphosphate (R00662, EC 3.6.1.-). Catalysed by nucleoside triphosphate pyrophosphatase: Sinac_5127.
* CTP => CMP. CTP + H2O <=> CMP + Diphosphate (R00515, EC 3.6.1.-). Catalysed by nucleoside triphosphate pyrophosphatase: Sinac_5127.
* Cytosine <=> Cytidine. Cytidine + Orthophosphate <=> Cytosine + alpha-D-Ribose 1-phosphate (R02296, EC 2.4.2.2). Catalysed by pyrimidine-nucleoside phosphorylase: Sinac_1427.
* CMP => Cytidine. CMP + H2O <=> Cytidine + Orthophosphate (R00511, EC 3.1.3.5, 3.1.3.-). Catalysed by 5'-nucleotidase: Sinac_3472, Sinac_2373; 5'/3'-nucleotidase: Sinac_0010, Sinac_6351; pyrimidine 5'-nucleotidase: Sinac_5614.
* CMP <=> CDP. ATP + CMP <=> ADP + CDP (R00512, EC 2.7.4.25). Catalysed by CMP/dCMP kinase: Sinac_2232.
* dCTP => dCMP. dCTP + H2O <=> dCMP + Diphosphate (R01668, EC 3.6.1.12). Catalysed by dCTP diphosphatase: Sinac_2833.
* dCMP => Deoxycytidine. dCMP + H2O <=> Deoxycytidine + Orthophosphate (R01664, EC 3.1.3.5, 3.1.3.-). Catalysed by 5'-nucleotidase: Sinac_3472, Sinac_2373; 5'/3'-nucleotidase: Sinac_0010, Sinac_6351; pyrimidine 5'-nucleotidase: Sinac_5614.
* dCMP <=> dCDP. ATP + dCMP <=> ADP + dCDP (R01665, EC 2.7.4.25). Catalysed by CMP/dCMP kinase: Sinac_2232.
* 2'-Deoxy-5-hydroxymethylcytidine-5'-diphosphate => 2'-Deoxy-5-hydroxymethylcytidine-5'-triphosphate. 2'-Deoxy-5-hydroxymethylcytidine-5'-diphosphate + ATP <=> 2'-Deoxy-5-hydroxymethylcytidine-5'-triphosphate + ADP (R00139, EC 2.7.4.6). Catalysed by nucleoside-diphosphate kinase: Sinac_2589.
* Deoxycytidine => Deoxyuridine. Deoxycytidine + H2O <=> Deoxyuridine + Ammonia (R02485, EC 3.5.4.5). Catalysed by cytidine deaminase: Sinac_3153.
* Cytidine => Uridine. Cytidine + H2O <=> Uridine + Ammonia (R01878, EC 3.5.4.5). Catalysed by cytidine deaminase: Sinac_3153.
* 2',3'-Cyclic UMP => 3'-UMP. 2',3'-Cyclic UMP + H2O <=> 3'-UMP (R03538, EC 3.1.4.16). Catalysed by 2',3'-cyclic-nucleotide 2'-phosphodiesterase: Sinac_2252.
* 3'-UMP => Uridine. 3'-UMP + H2O <=> Uridine + Orthophosphate (R01877, EC 3.1.3.6). Catalysed by 5'/3'-nucleotidase: Sinac_0010, Sinac_6351.
* 2',3'-Cyclic CMP => 3'-CMP. 2',3'-Cyclic CMP + H2O <=> 3'-CMP (R03929, EC 3.1.4.16). Catalysed by 2',3'-cyclic-nucleotide 2'-phosphodiesterase: Sinac_2252.
* 3'-CMP => Cytidine. 3'-CMP + H2O <=> Cytidine + Orthophosphate (R02370, EC 3.1.3.6). Catalysed by 5'/3'-nucleotidase: Sinac_0010, Sinac_6351.

Modules complete in this genome:
* Pyrimidine ribonucleotide biosynthesis, UMP => UDP/UTP,CDP/CTP (M00052)
* Deoxyribonucleotide biosynthesis, ADP/GDP/CDP/UDP => dATP/dGTP/dCTP/dUTP (M00053)
